A KEGG organism pathway
Organism: Mycolicibacterium holsaticum (Prokaryotes > Bacteria > Actinomycetota > Mycolicibacterium)
The steps and any description are KEGG's general ones. This genome's genes are matched to them by orthology.
Only part of this genome's gene assignments is listed here.

[Reactions]
- Dolichyl phosphate D-mannose + [Protein]-L-serine => (Man)1 (Ser/Thr)1. Dolichyl phosphate D-mannose + [Protein]-L-serine <=> Dolichyl phosphate + G13027 (R07620, EC 2.4.1.109). Catalysed by dolichyl-phosphate-mannose-protein mannosyltransferase: K3U96_05265.

Name of this pathway: Mannose type O-glycan biosynthesis - Mycolicibacterium holsaticum
KEGG pathway mhol00515
Class: Metabolism > Glycan biosynthesis and metabolism
